all-trans-decaprenyl diphosphate biosynthesis

Organism: Bifidobacterium breve 689b
Source: Bifidobacterium_breve_689b_PGDB PathoLogic 1.0 (computationally predicted pathway/genome database)

Reactions in order:
1. (2E,6E)-farnesyl diphosphate + 7 3-methylbut-3-en-1-yl diphosphate => all-trans-decaprenyl diphosphate + 7 diphosphate (EC 2.5.1.91; RXN-9106)
   enzyme: Decaprenyl diphosphate synthase, encoded by uppS (KFKCNJGC_00681)

Genes (1): uppS

Identifier: PWY-5806
Pathway class: All-trans Polyprenyl Biosynthesis
Linked pathways: all-trans-decaprenyl diphosphate -> menaquinol-10 biosynthesis
Evidence: computational
